CAMP
Organism: Homo sapiens
Modification: phosphorylation
Evidence: text mining, prediction, high-throughput screens or automatic expansion of pathway diagrams; not curated as such by hand; the effect may be indirect
Protein name: Cathelicidin antimicrobial peptide

Proteins and sites reported downstream:
- LASP1: Ser146 [REACH; PMID 32344996]
- PPP1R1B: Thr34 [REACH; PMID 11478427]
- RHOA: Ser188 [REACH; PMID 23195829]